# Nitrotoluene degradation - Rhodococcus ruber
KEGG pathway rrz00633
Organism: Rhodococcus ruber (Prokaryotes > Bacteria > Actinomycetota > Rhodococcus)
Genes are placed on KEGG's reference pathway by orthology. The organism may not use every step.
Class: Metabolism > Xenobiotics biodegradation and metabolism

Reactions
* Trinitrotoluene => 4-Hydroxylamino-2,6-dinitrotoluene. Trinitrotoluene + 2 NADPH + 2 H+ <=> 4-Hydroxylamino-2,6-dinitrotoluene + 2 NADP+ + H2O (R08014, EC 1.-.-.-). Catalysed by N-ethylmaleimide reductase: CS378_01680.
* Trinitrotoluene => 4-Hydroxylamino-2,6-dinitrotoluene. Trinitrotoluene + 2 NADH + 2 H+ <=> 4-Hydroxylamino-2,6-dinitrotoluene + 2 NAD+ + H2O (R08017, EC 1.-.-.-). Catalysed by N-ethylmaleimide reductase: CS378_01680.
* Trinitrotoluene => 2-Hydroxylamino-4,6-dinitrotoluene. Trinitrotoluene + 2 NADH + 2 H+ <=> 2-Hydroxylamino-4,6-dinitrotoluene + 2 NAD+ + H2O (R08042, EC 1.-.-.-). Catalysed by N-ethylmaleimide reductase: CS378_01680.
